Vesicle trafficking > retrograde trafficking > Coat protein I (COPI) coatomer machinery > coat protein recruiting > ARF-GTPase activation > class I ARF-GAP protein
Lotus japonicus, MapMan bin assignment (MapMan store resource 543)

Identifier: 22.2.1.2.3.1
Parent bin: Vesicle trafficking > retrograde trafficking > Coat protein I (COPI) coatomer machinery > coat protein recruiting > ARF-GTPase activation

Genes assigned to this bin (4):
- lotjagi3g1v0524900
- lotjagi4g1v0421700
- lotjagi1g1v0333600
- lotjagi1g1v0528600
